Pathway: Alanine, aspartate and glutamate metabolism - Methanolobus mangrovi
KEGG pathway mmav00250
Organism: Methanolobus mangrovi (Prokaryotes > Archaea > Methanobacteriota > Methanolobus)
Genes are placed on KEGG's reference pathway by orthology. The organism may not use every step.
Class: Metabolism > Amino acid metabolism

[Reactions]
* Succinate semialdehyde => Succinate. Succinate semialdehyde + NAD+ + H2O <=> Succinate + NADH + H+ (R00713, EC 1.2.1.16). Catalysed by succinate-semialdehyde dehydrogenase / glutarate-semialdehyde dehydrogenase: RE476_09560, RE476_09565.
* Succinate semialdehyde => Succinate. Succinate semialdehyde + NADP+ + H2O <=> Succinate + NADPH + H+ (R00714, EC 1.2.1.16, 1.2.1.79). Catalysed by succinate-semialdehyde dehydrogenase / glutarate-semialdehyde dehydrogenase: RE476_09560, RE476_09565.
* L-Glutamate <=> Ammonia + 2-Oxoglutarate. L-Glutamate + NAD+ + H2O <=> 2-Oxoglutarate + Ammonia + NADH + H+ (R00243, EC 1.4.1.3). Catalysed by glutamate dehydrogenase (NAD(P)+): RE476_09285.
* L-Glutamate <=> Ammonia + 2-Oxoglutarate. L-Glutamate + NADP+ + H2O <=> 2-Oxoglutarate + Ammonia + NADPH + H+ (R00248, EC 1.4.1.13, 1.4.1.3). Catalysed by glutamate dehydrogenase (NAD(P)+): RE476_09285; glutamate synthase (NADPH) small chain: gltA (RE476_12790).
* L-Glutamine + 2-Oxoglutarate => L-Glutamate. 2 L-Glutamate + NADP+ <=> L-Glutamine + 2-Oxoglutarate + NADPH + H+ (R00114, EC 1.4.1.13). Catalysed by glutamate synthase (NADPH) small chain: gltA.
* L-Glutamate => L-Glutamine. ATP + L-Glutamate + Ammonia <=> ADP + Orthophosphate + L-Glutamine (R00253, EC 6.3.1.2). Catalysed by glutamine synthetase: glnA (RE476_08350), glnA (RE476_08380).
* L-Glutamine => Ammonia + L-Glutamate. L-Glutamine + H2O <=> L-Glutamate + Ammonia (R00256, EC 3.5.1.2, 6.3.5.5). Catalysed by carbamoyl-phosphate synthase large subunit: carB (RE476_05145); carbamoyl-phosphate synthase small subunit: carA (RE476_05140); phosphoribosylformylglycinamidine synthase subunit PurQ / glutaminase: purQ (RE476_04595).
* L-Glutamine => Carbamoyl phosphate. 2 ATP + L-Glutamine + HCO3- + H2O <=> 2 ADP + Orthophosphate + L-Glutamate + Carbamoyl phosphate (R00575, EC 6.3.5.5). Catalysed by carbamoyl-phosphate synthase large subunit: carB; carbamoyl-phosphate synthase small subunit: carA.
* L-Glutamine => D-Glucosamine 6-phosphate. L-Glutamine + D-Fructose 6-phosphate <=> L-Glutamate + D-Glucosamine 6-phosphate (R00768, EC 2.6.1.16). Catalysed by glutamine---fructose-6-phosphate transaminase (isomerizing): glmS (RE476_00905).
* L-Glutamine => 5-Phosphoribosylamine. 5-Phosphoribosylamine + Diphosphate + L-Glutamate <=> L-Glutamine + 5-Phospho-alpha-D-ribose 1-diphosphate + H2O (R01072, EC 2.4.2.14). Catalysed by amidophosphoribosyltransferase: purF (RE476_01425).
* Pyruvate => L-Alanine. L-Alanine + NAD+ + H2O <=> Pyruvate + Ammonia + NADH + H+ (R00396, EC 1.4.1.1). Catalysed by alanine dehydrogenase: ala (RE476_01755).
* L-Aspartate <=> Oxaloacetate. L-Aspartate + 2-Oxoglutarate <=> Oxaloacetate + L-Glutamate (R00355, EC 2.6.1.1). Catalysed by aspartate aminotransferase: RE476_02040, RE476_09735.
* L-Aspartate <=> L-Asparagine. ATP + L-Aspartate + L-Glutamine + H2O <=> AMP + Diphosphate + L-Asparagine + L-Glutamate (R00578, EC 6.3.5.4). Catalysed by asparagine synthase (glutamine-hydrolysing): RE476_04615.
* L-Aspartate => N6-(1,2-Dicarboxyethyl)-AMP. GTP + IMP + L-Aspartate <=> GDP + Orthophosphate + N6-(1,2-Dicarboxyethyl)-AMP (R01135, EC 6.3.4.4). Catalysed by adenylosuccinate synthase: RE476_04990.
* N6-(1,2-Dicarboxyethyl)-AMP => Fumarate. N6-(1,2-Dicarboxyethyl)-AMP <=> Fumarate + AMP (R01083, EC 4.3.2.2). Catalysed by adenylosuccinate lyase: purB (RE476_07055).
* L-Aspartate => N-Carbamoyl-L-aspartate. Carbamoyl phosphate + L-Aspartate <=> Orthophosphate + N-Carbamoyl-L-aspartate (R01397, EC 2.1.3.2). Catalysed by aspartate carbamoyltransferase catalytic subunit: pyrB (RE476_08475); aspartate carbamoyltransferase regulatory subunit: pyrI (RE476_08480).
* L-Aspartate => N-(L-Arginino)succinate. ATP + L-Citrulline + L-Aspartate <=> AMP + Diphosphate + N-(L-Arginino)succinate (R01954, EC 6.3.4.5). Catalysed by argininosuccinate synthase: RE476_05150.
* N-(L-Arginino)succinate => Fumarate. N-(L-Arginino)succinate <=> Fumarate + L-Arginine (R01086, EC 4.3.2.1). Catalysed by argininosuccinate lyase: argH (RE476_03020).
